Organism: Providencia rustigianii DSM 4541
Category: Metabolite Pathway / Metabolic
Propagated by homology from SMP0000774

Reactions among these elements:
1. Chorismate => isochorismate; catalyst: Isochorismate synthase

Compounds and other labels in the diagram:
(2S,3S)-2,3-dihydroxy-2,3-dihydrobenzoate; 2-Carboxymuconate; 2-Pyrocatechuic acid; Chorismate; Hydrogen Ion; isochorismate; NAD; NADH; Oxygen; Pyruvic acid; Water

Description:
2,3-Dihydroxybenzoate, also known as 2-pyrochatechuic acid or hypogallic acid, is a phenol compound found in bacteria that can be a component of siderophores. These are compounds that strongly bind iron molecules and allow them to be taken up and used by the bacteria in cases of iron scarcity. An example of a siderophore in E. coli is enterobactin, which can be produced from 2,3-dihydroxybenzoate as part of the enterobactin biosynthesis pathway. In this pathway, chorismate, which is the product of the chorismate biosynthesis pathway, is converted to isochorismate in a reaction catalyzed by isochorismate synthase. Following this, a water molecule is added to isochorismate by isochorismatase, which then removes a pyruvic acid molecule as a byproduct, and forms (2S, 3S)-2,3-dihydroxy-2,3-dihydrobenzoate. Finally, 2,3-dihydro-2,3-dihydroxybenzoate dehydrogenase catalyzes the dehydrogenation of (2S, 3S)-2,3-dihydroxy-2,3-dihydrobenzoate into 2-pyrocatechuric acid (2,3-dihydroxybenzoate), using NAD as a cofactor. 2-Pyrocatechuric acid can then be used as a part of the enterobactin biosynthesis pathway, or it can be converted to 2-carboxymuconate by blue copper oxidase cueO.

Pathway: 2,3-Dihydroxybenzoate Biosynthesis (SMP0364900, PW370756)